# Lipid metabolism > sphingolipid biosynthesis > ketosphinganine reductase (TSC10)

Organism: Allium sativum
Source: MapMan bin assignment (PLAZA 5.0)

Genes assigned to this bin (2):
- Asa7G07208
- Asa6G05559

Identifier: 5.4.3
Parent bin: Lipid metabolism > sphingolipid biosynthesis
